Asparagine biosynthesis in Candidatus Nitrososphaera gargensis Ga9.2

Genome GCF_000303155.1 (Nitrososphaerota); 1 of 2 orthologous groups present.

- AsnB, Asparagine synthetase B (glutamine-hydrolyzing) (COG0367; EC 6.3.5.4): NGAR_RS02720 (WP_148680867.1, 414 aa), NGAR_RS11760 (WP_148681381.1, 319 aa), NGAR_RS12785 (WP_015020177.1, 557 aa), NGAR_RS13780 (WP_228369191.1, 249 aa)
  L-aspartate + L-glutamine + ATP + H2O = L-asparagine + L-glutamate + AMP + diphosphate + H(+)
Not found in this genome: AsnA (COG2502)
